Organism: Phaseolus vulgaris
Source: PlantRegMap (part 1 of 2)
Method: promoter scan with the factor's binding motif, no further support

Genes with the motif in their promoter (1869):
Phvul.001G002700, Phvul.001G003300, Phvul.001G003800, Phvul.001G003900, Phvul.001G004000, Phvul.001G005000, Phvul.001G005900, Phvul.001G006100, Phvul.001G006200, Phvul.001G009100, Phvul.001G013700, Phvul.001G013900, Phvul.001G014500, Phvul.001G015500, Phvul.001G019400, Phvul.001G022300, Phvul.001G027200, Phvul.001G027700, Phvul.001G028200, Phvul.001G033100, Phvul.001G034300, Phvul.001G035100, Phvul.001G036400, Phvul.001G037100, Phvul.001G037400,
Phvul.001G037500, Phvul.001G043500, Phvul.001G044200, Phvul.001G044300, Phvul.001G044400, Phvul.001G044500, Phvul.001G045200, Phvul.001G047600, Phvul.001G047900, Phvul.001G048100, Phvul.001G048200, Phvul.001G048300, Phvul.001G048500, Phvul.001G048700, Phvul.001G049100, Phvul.001G050900, Phvul.001G051800, Phvul.001G052400, Phvul.001G053200, Phvul.001G053500, Phvul.001G055300, Phvul.001G056200, Phvul.001G056300, Phvul.001G056900, Phvul.001G057000,
Phvul.001G059600, Phvul.001G061400, Phvul.001G062600, Phvul.001G064300, Phvul.001G065400, Phvul.001G065900, Phvul.001G074200, Phvul.001G075100, Phvul.001G075700, Phvul.001G076400, Phvul.001G079600, Phvul.001G079700, Phvul.001G081900, Phvul.001G087000, Phvul.001G087900, Phvul.001G089700, Phvul.001G090700, Phvul.001G091800, Phvul.001G092300, Phvul.001G094500, Phvul.001G095500, Phvul.001G095900, Phvul.001G096100, Phvul.001G098500, Phvul.001G098600,
Phvul.001G100700, Phvul.001G100800, Phvul.001G101600, Phvul.001G104000, Phvul.001G108500, Phvul.001G108900, Phvul.001G110400, Phvul.001G113500, Phvul.001G114300, Phvul.001G114800, Phvul.001G117700, Phvul.001G118400, Phvul.001G125800, Phvul.001G129700, Phvul.001G129800, Phvul.001G133300, Phvul.001G136800, Phvul.001G141000, Phvul.001G143600, Phvul.001G144600, Phvul.001G146300, Phvul.001G148900, Phvul.001G152300, Phvul.001G155700, Phvul.001G156500,
Phvul.001G158300, Phvul.001G158600, Phvul.001G161400, Phvul.001G164500, Phvul.001G165700, Phvul.001G165800, Phvul.001G166200, Phvul.001G167400, Phvul.001G168800, Phvul.001G170200, Phvul.001G171900, Phvul.001G172200, Phvul.001G174100, Phvul.001G175100, Phvul.001G176700, Phvul.001G177600, Phvul.001G178500, Phvul.001G179400, Phvul.001G180700, Phvul.001G181800, Phvul.001G184300, Phvul.001G184400, Phvul.001G184500, Phvul.001G185500, Phvul.001G186000,
Phvul.001G186500, Phvul.001G187500, Phvul.001G187600, Phvul.001G187800, Phvul.001G192200, Phvul.001G192800, Phvul.001G193400, Phvul.001G193700, Phvul.001G194900, Phvul.001G196400, Phvul.001G197700, Phvul.001G198200, Phvul.001G198300, Phvul.001G199900, Phvul.001G201200, Phvul.001G201600, Phvul.001G207900, Phvul.001G211600, Phvul.001G212800, Phvul.001G213500, Phvul.001G214000, Phvul.001G215300, Phvul.001G220700, Phvul.001G221800, Phvul.001G228300,
Phvul.001G229500, Phvul.001G231800, Phvul.001G232200, Phvul.001G232600, Phvul.001G233300, Phvul.001G235000, Phvul.001G239300, Phvul.001G240900, Phvul.001G241900, Phvul.001G250500, Phvul.001G254500, Phvul.001G255400, Phvul.001G256700, Phvul.001G261100, Phvul.001G261900, Phvul.001G262300, Phvul.001G262400, Phvul.001G262700, Phvul.001G263000, Phvul.001G263300, Phvul.001G264400, Phvul.001G266700, Phvul.002G000900, Phvul.002G002000, Phvul.002G003200,
Phvul.002G003800, Phvul.002G004000, Phvul.002G004400, Phvul.002G004700, Phvul.002G005600, Phvul.002G007300, Phvul.002G009700, Phvul.002G011700, Phvul.002G013100, Phvul.002G013700, Phvul.002G014900, Phvul.002G015300, Phvul.002G017200, Phvul.002G018100, Phvul.002G018200, Phvul.002G018400, Phvul.002G023100, Phvul.002G026400, Phvul.002G028700, Phvul.002G029500, Phvul.002G031100, Phvul.002G032700, Phvul.002G034500, Phvul.002G035900, Phvul.002G036000,
Phvul.002G038600, Phvul.002G038900, Phvul.002G039200, Phvul.002G041400, Phvul.002G042100, Phvul.002G043100, Phvul.002G045800, Phvul.002G047500, Phvul.002G048300, Phvul.002G049900, Phvul.002G052100, Phvul.002G052900, Phvul.002G053200, Phvul.002G053500, Phvul.002G055300, Phvul.002G055500, Phvul.002G056100, Phvul.002G056600, Phvul.002G059800, Phvul.002G062500, Phvul.002G063000, Phvul.002G063800, Phvul.002G064400, Phvul.002G064600, Phvul.002G065000,
Phvul.002G068200, Phvul.002G069800, Phvul.002G070300, Phvul.002G074600, Phvul.002G076500, Phvul.002G076600, Phvul.002G078000, Phvul.002G078600, Phvul.002G081800, Phvul.002G082200, Phvul.002G082400, Phvul.002G086800, Phvul.002G086900, Phvul.002G092400, Phvul.002G093900, Phvul.002G094000, Phvul.002G094700, Phvul.002G095000, Phvul.002G095300, Phvul.002G097200, Phvul.002G097600, Phvul.002G099900, Phvul.002G100700, Phvul.002G101700, Phvul.002G102400,
Phvul.002G102700, Phvul.002G103300, Phvul.002G105000, Phvul.002G106200, Phvul.002G108400, Phvul.002G109400, Phvul.002G110100, Phvul.002G110200, Phvul.002G115300, Phvul.002G116100, Phvul.002G118500, Phvul.002G120800, Phvul.002G123800, Phvul.002G124000, Phvul.002G126100, Phvul.002G126800, Phvul.002G127800, Phvul.002G129500, Phvul.002G130000, Phvul.002G130200, Phvul.002G130300, Phvul.002G130600, Phvul.002G130800, Phvul.002G134500, Phvul.002G137400,
Phvul.002G140100, Phvul.002G140200, Phvul.002G143100, Phvul.002G144100, Phvul.002G145400, Phvul.002G145600, Phvul.002G146100, Phvul.002G147300, Phvul.002G150000, Phvul.002G150100, Phvul.002G150900, Phvul.002G155000, Phvul.002G157400, Phvul.002G157900, Phvul.002G158400, Phvul.002G158800, Phvul.002G160600, Phvul.002G162200, Phvul.002G163200, Phvul.002G164000, Phvul.002G166000, Phvul.002G166200, Phvul.002G166600, Phvul.002G167800, Phvul.002G168000,
Phvul.002G169800, Phvul.002G172500, Phvul.002G175300, Phvul.002G176600, Phvul.002G178400, Phvul.002G184400, Phvul.002G184700, Phvul.002G185700, Phvul.002G186100, Phvul.002G196400, Phvul.002G196800, Phvul.002G200100, Phvul.002G200300, Phvul.002G203200, Phvul.002G205700, Phvul.002G206500, Phvul.002G207600, Phvul.002G208700, Phvul.002G209500, Phvul.002G210100, Phvul.002G211600, Phvul.002G211800, Phvul.002G216100, Phvul.002G218600, Phvul.002G220600,
Phvul.002G229800, Phvul.002G230700, Phvul.002G232800, Phvul.002G233900, Phvul.002G234700, Phvul.002G238800, Phvul.002G239600, Phvul.002G240400, Phvul.002G241000, Phvul.002G242700, Phvul.002G245400, Phvul.002G245700, Phvul.002G246700, Phvul.002G247400, Phvul.002G250600, Phvul.002G252900, Phvul.002G254300, Phvul.002G254600, Phvul.002G255700, Phvul.002G258000, Phvul.002G259700, Phvul.002G261800, Phvul.002G263000, Phvul.002G263700, Phvul.002G267300,
Phvul.002G267600, Phvul.002G267700, Phvul.002G268300, Phvul.002G268600, Phvul.002G271900, Phvul.002G272000, Phvul.002G272100, Phvul.002G273900, Phvul.002G276900, Phvul.002G280000, Phvul.002G281100, Phvul.002G285600, Phvul.002G285700, Phvul.002G288200, Phvul.002G289000, Phvul.002G289600, Phvul.002G290000, Phvul.002G290100, Phvul.002G291600, Phvul.002G293100, Phvul.002G293200, Phvul.002G298800, Phvul.002G298900, Phvul.002G299200, Phvul.002G302200,
Phvul.002G303900, Phvul.002G305700, Phvul.002G311100, Phvul.002G312300, Phvul.002G313800, Phvul.002G315100, Phvul.002G317600, Phvul.002G318100, Phvul.002G318600, Phvul.002G320000, Phvul.002G321300, Phvul.002G321400, Phvul.002G322000, Phvul.002G322100, Phvul.002G322600, Phvul.002G323800, Phvul.002G324000, Phvul.002G325000, Phvul.002G328800, Phvul.002G330200, Phvul.002G331800, Phvul.002G332200, Phvul.002G332300, Phvul.002G332800, Phvul.002G332900,
Phvul.002G333100, Phvul.003G001400, Phvul.003G002500, Phvul.003G002800, Phvul.003G003200, Phvul.003G004500, Phvul.003G006000, Phvul.003G010700, Phvul.003G015500, Phvul.003G016500, Phvul.003G016600, Phvul.003G017800, Phvul.003G019200, Phvul.003G020800, Phvul.003G021300, Phvul.003G021600, Phvul.003G022100, Phvul.003G022500, Phvul.003G023700, Phvul.003G023900, Phvul.003G024000, Phvul.003G025800, Phvul.003G027300, Phvul.003G027700, Phvul.003G029600,
Phvul.003G029700, Phvul.003G036000, Phvul.003G037000, Phvul.003G037400, Phvul.003G039300, Phvul.003G040600, Phvul.003G042000, Phvul.003G044900, Phvul.003G046700, Phvul.003G047700, Phvul.003G051200, Phvul.003G051600, Phvul.003G055700, Phvul.003G056100, Phvul.003G057500, Phvul.003G059100, Phvul.003G060300, Phvul.003G060500, Phvul.003G060600, Phvul.003G061100, Phvul.003G063200, Phvul.003G066200, Phvul.003G067500, Phvul.003G068900, Phvul.003G069700,
Phvul.003G070200, Phvul.003G070900, Phvul.003G071000, Phvul.003G072500, Phvul.003G072700, Phvul.003G076700, Phvul.003G077400, Phvul.003G078100, Phvul.003G079000, Phvul.003G080500, Phvul.003G080900, Phvul.003G081500, Phvul.003G081900, Phvul.003G083800, Phvul.003G083900, Phvul.003G084100, Phvul.003G084600, Phvul.003G086600, Phvul.003G089500, Phvul.003G091800, Phvul.003G092600, Phvul.003G095000, Phvul.003G095600, Phvul.003G095900, Phvul.003G096000,
Phvul.003G098700, Phvul.003G099300, Phvul.003G100400, Phvul.003G100500, Phvul.003G102200, Phvul.003G104900, Phvul.003G105000, Phvul.003G105100, Phvul.003G105400, Phvul.003G111400, Phvul.003G111500, Phvul.003G115600, Phvul.003G115800, Phvul.003G116000, Phvul.003G116900, Phvul.003G117900, Phvul.003G118300, Phvul.003G119200, Phvul.003G120000, Phvul.003G120200, Phvul.003G120300, Phvul.003G121900, Phvul.003G123500, Phvul.003G124000, Phvul.003G125400,
Phvul.003G129000, Phvul.003G129100, Phvul.003G129200, Phvul.003G129700, Phvul.003G130400, Phvul.003G130500, Phvul.003G133700, Phvul.003G136900, Phvul.003G137000, Phvul.003G137800, Phvul.003G139500, Phvul.003G140200, Phvul.003G140700, Phvul.003G141200, Phvul.003G141600, Phvul.003G143700, Phvul.003G145000, Phvul.003G145600, Phvul.003G146600, Phvul.003G150700, Phvul.003G153000, Phvul.003G156700, Phvul.003G157400, Phvul.003G158700, Phvul.003G158800,
Phvul.003G160600, Phvul.003G162400, Phvul.003G162700, Phvul.003G162800, Phvul.003G165100, Phvul.003G165400, Phvul.003G167700, Phvul.003G167800, Phvul.003G169800, Phvul.003G170900, Phvul.003G173000, Phvul.003G175000, Phvul.003G175200, Phvul.003G176400, Phvul.003G176500, Phvul.003G177600, Phvul.003G178200, Phvul.003G178900, Phvul.003G180800, Phvul.003G182100, Phvul.003G184300, Phvul.003G184600, Phvul.003G184700, Phvul.003G185900, Phvul.003G186600,
Phvul.003G188700, Phvul.003G190300, Phvul.003G190500, Phvul.003G191700, Phvul.003G193000, Phvul.003G193200, Phvul.003G193300, Phvul.003G196800, Phvul.003G199200, Phvul.003G199900, Phvul.003G202500, Phvul.003G203700, Phvul.003G204000, Phvul.003G204800, Phvul.003G206700, Phvul.003G210100, Phvul.003G210500, Phvul.003G211000, Phvul.003G211500, Phvul.003G212300, Phvul.003G213800, Phvul.003G215700, Phvul.003G219500, Phvul.003G220000, Phvul.003G220100,
Phvul.003G220900, Phvul.003G221000, Phvul.003G222600, Phvul.003G223800, Phvul.003G223900, Phvul.003G224800, Phvul.003G225300, Phvul.003G226300, Phvul.003G227700, Phvul.003G229100, Phvul.003G231000, Phvul.003G231300, Phvul.003G232600, Phvul.003G233200, Phvul.003G236000, Phvul.003G236100, Phvul.003G236300, Phvul.003G236900, Phvul.003G241800, Phvul.003G241900, Phvul.003G242200, Phvul.003G242800, Phvul.003G243100, Phvul.003G243500, Phvul.003G244400,
Phvul.003G244800, Phvul.003G245300, Phvul.003G245700, Phvul.003G248500, Phvul.003G250300, Phvul.003G251200, Phvul.003G254400, Phvul.003G254600, Phvul.003G254700, Phvul.003G258900, Phvul.003G262300, Phvul.003G262400, Phvul.003G264000, Phvul.003G265700, Phvul.003G265800, Phvul.003G266300, Phvul.003G266500, Phvul.003G269100, Phvul.003G269300, Phvul.003G274300, Phvul.003G275900, Phvul.003G277400, Phvul.003G277800, Phvul.003G277900, Phvul.003G278800,
Phvul.003G280900, Phvul.003G282200, Phvul.003G283000, Phvul.003G283900, Phvul.003G288500, Phvul.003G289700, Phvul.003G290800, Phvul.004G002000, Phvul.004G003100, Phvul.004G003200, Phvul.004G006400, Phvul.004G007700, Phvul.004G007900, Phvul.004G008000, Phvul.004G008300, Phvul.004G008700, Phvul.004G008800, Phvul.004G008900, Phvul.004G011400, Phvul.004G011700, Phvul.004G012400, Phvul.004G012800, Phvul.004G013200, Phvul.004G013400, Phvul.004G014900,
Phvul.004G015700, Phvul.004G016000, Phvul.004G018300, Phvul.004G020600, Phvul.004G023100, Phvul.004G025300, Phvul.004G025800, Phvul.004G030000, Phvul.004G033300, Phvul.004G034900, Phvul.004G036700, Phvul.004G036900, Phvul.004G038500, Phvul.004G038700, Phvul.004G039300, Phvul.004G040100, Phvul.004G040600, Phvul.004G044300, Phvul.004G045200, Phvul.004G045300, Phvul.004G050400, Phvul.004G052800, Phvul.004G053700, Phvul.004G055900, Phvul.004G056000,
Phvul.004G056100, Phvul.004G056800, Phvul.004G058000, Phvul.004G059400, Phvul.004G060200, Phvul.004G063000, Phvul.004G064100, Phvul.004G064600, Phvul.004G064900, Phvul.004G066300, Phvul.004G066400, Phvul.004G067200, Phvul.004G067800, Phvul.004G072500, Phvul.004G075900, Phvul.004G076800, Phvul.004G078100, Phvul.004G078700, Phvul.004G080600, Phvul.004G084500, Phvul.004G085300, Phvul.004G087800, Phvul.004G091700, Phvul.004G092800, Phvul.004G093800,
Phvul.004G095900, Phvul.004G097000, Phvul.004G098300, Phvul.004G098400, Phvul.004G098900, Phvul.004G099200, Phvul.004G102200, Phvul.004G102600, Phvul.004G103200, Phvul.004G104300, Phvul.004G105700, Phvul.004G106200, Phvul.004G109200, Phvul.004G109700, Phvul.004G109900, Phvul.004G110400, Phvul.004G113100, Phvul.004G117000, Phvul.004G118200, Phvul.004G119100, Phvul.004G120800, Phvul.004G123700, Phvul.004G123900, Phvul.004G124000, Phvul.004G124400,
Phvul.004G125900, Phvul.004G129500, Phvul.004G130000, Phvul.004G130400, Phvul.004G131600, Phvul.004G135700, Phvul.004G136200, Phvul.004G136700, Phvul.004G138100, Phvul.004G138300, Phvul.004G138400, Phvul.004G138800, Phvul.004G141300, Phvul.004G142100, Phvul.004G144200, Phvul.004G146200, Phvul.004G147600, Phvul.004G147800, Phvul.004G148200, Phvul.004G148300, Phvul.004G151900, Phvul.004G153100, Phvul.004G155600, Phvul.004G158600, Phvul.004G159700,
Phvul.004G164900, Phvul.004G169200, Phvul.004G174900, Phvul.004G175200, Phvul.004G176000, Phvul.004G177000, Phvul.004G177300, Phvul.005G000900, Phvul.005G001100, Phvul.005G001400, Phvul.005G001500, Phvul.005G003200, Phvul.005G004000, Phvul.005G007800, Phvul.005G011100, Phvul.005G012600, Phvul.005G013200, Phvul.005G013400, Phvul.005G014000, Phvul.005G019500, Phvul.005G023800, Phvul.005G025000, Phvul.005G025800, Phvul.005G026500, Phvul.005G029300,
Phvul.005G031400, Phvul.005G032300, Phvul.005G033000, Phvul.005G035000, Phvul.005G036000, Phvul.005G038400, Phvul.005G042000, Phvul.005G042900, Phvul.005G043100, Phvul.005G043500, Phvul.005G047800, Phvul.005G049200, Phvul.005G055500, Phvul.005G058200, Phvul.005G059700, Phvul.005G062300, Phvul.005G062600, Phvul.005G063800, Phvul.005G064900, Phvul.005G065000, Phvul.005G067300, Phvul.005G067600, Phvul.005G068300, Phvul.005G068400, Phvul.005G069600,
Phvul.005G070400, Phvul.005G070700, Phvul.005G078500, Phvul.005G082700, Phvul.005G083300, Phvul.005G085900, Phvul.005G087000, Phvul.005G088800, Phvul.005G089200, Phvul.005G089900, Phvul.005G090200, Phvul.005G092300, Phvul.005G092500, Phvul.005G092600, Phvul.005G093400, Phvul.005G094300, Phvul.005G094900, Phvul.005G097200, Phvul.005G098900, Phvul.005G099200, Phvul.005G100000, Phvul.005G101500, Phvul.005G103800, Phvul.005G106000, Phvul.005G106600,
Phvul.005G106700, Phvul.005G108100, Phvul.005G108700, Phvul.005G123700, Phvul.005G124500, Phvul.005G124800, Phvul.005G125200, Phvul.005G126800, Phvul.005G128400, Phvul.005G131200, Phvul.005G133000, Phvul.005G137700, Phvul.005G138100, Phvul.005G142100, Phvul.005G143000, Phvul.005G144600, Phvul.005G146600, Phvul.005G147600, Phvul.005G148200, Phvul.005G149000, Phvul.005G155200, Phvul.005G155900, Phvul.005G156400, Phvul.005G156900, Phvul.005G159100,
Phvul.005G160200, Phvul.005G160400, Phvul.005G165500, Phvul.005G166500, Phvul.005G166800, Phvul.005G168000, Phvul.005G168700, Phvul.005G175900, Phvul.005G176300, Phvul.005G177100, Phvul.005G178200, Phvul.005G178300, Phvul.005G178400, Phvul.005G178900, Phvul.005G179200, Phvul.005G179700, Phvul.005G181100, Phvul.005G182900, Phvul.005G184200, Phvul.005G184300, Phvul.005G184400, Phvul.005G184500, Phvul.005G184900, Phvul.005G185100, Phvul.005G185400,
Phvul.005G185600, Phvul.006G007200, Phvul.006G007300, Phvul.006G010100, Phvul.006G010200, Phvul.006G010800, Phvul.006G016200, Phvul.006G018400, Phvul.006G018500, Phvul.006G018800, Phvul.006G020000, Phvul.006G021700, Phvul.006G025600, Phvul.006G029800, Phvul.006G031200, Phvul.006G035600, Phvul.006G036600, Phvul.006G037300, Phvul.006G038000, Phvul.006G038600, Phvul.006G039700, Phvul.006G041400, Phvul.006G045300, Phvul.006G046700, Phvul.006G047000,
Phvul.006G047900, Phvul.006G051100, Phvul.006G051300, Phvul.006G052300, Phvul.006G057900, Phvul.006G059100, Phvul.006G060400, Phvul.006G063800, Phvul.006G064600, Phvul.006G064700, Phvul.006G066100, Phvul.006G067000, Phvul.006G067800, Phvul.006G070000, Phvul.006G070200, Phvul.006G074400, Phvul.006G078000, Phvul.006G079700, Phvul.006G079900, Phvul.006G080100, Phvul.006G080300, Phvul.006G081300, Phvul.006G083900, Phvul.006G089900, Phvul.006G090800,
Phvul.006G090900, Phvul.006G091100, Phvul.006G097500, Phvul.006G101100, Phvul.006G102600, Phvul.006G103700, Phvul.006G103800, Phvul.006G106600, Phvul.006G110900, Phvul.006G111200, Phvul.006G112000, Phvul.006G112900, Phvul.006G113400, Phvul.006G114000, Phvul.006G115800, Phvul.006G116300, Phvul.006G116600, Phvul.006G117100, Phvul.006G118600, Phvul.006G119600, Phvul.006G129600, Phvul.006G131800, Phvul.006G133400, Phvul.006G133600, Phvul.006G137300

Regulon: Phvul.011G059800 targets
